Vesicle trafficking > multi-pathway trafficking regulation > clathrin coated vesicle (CCV) machinery
Chenopodium quinoa, MapMan bin assignment (MapMan store resource 546)

Identifier: 22.5.1
Parent bin: Vesicle trafficking > multi-pathway trafficking regulation
Child terms with annotated genes: Vesicle trafficking > multi-pathway trafficking regulation > clathrin coated vesicle (CCV) machinery > clathrin triskelion structure (9); Vesicle trafficking > multi-pathway trafficking regulation > clathrin coated vesicle (CCV) machinery > AP-1 trans-Golgi network cargo adaptor complex (9); Vesicle trafficking > multi-pathway trafficking regulation > clathrin coated vesicle (CCV) machinery > AP-2 cargo adaptor complex (8); Vesicle trafficking > multi-pathway trafficking regulation > clathrin coated vesicle (CCV) machinery > AP-3 cargo adaptor complex (8); Vesicle trafficking > multi-pathway trafficking regulation > clathrin coated vesicle (CCV) machinery > AP-4 vacuole cargo adaptor complex (7); Vesicle trafficking > multi-pathway trafficking regulation > clathrin coated vesicle (CCV) machinery > AP-5 cargo adaptor complex (6); Vesicle trafficking > multi-pathway trafficking regulation > clathrin coated vesicle (CCV) machinery > TPLATE cargo co-adaptor complex (20); Vesicle trafficking > multi-pathway trafficking regulation > clathrin coated vesicle (CCV) machinery > CCV accessory factor activities (28); Vesicle trafficking > multi-pathway trafficking regulation > clathrin coated vesicle (CCV) machinery > CCV plasma membrane detachment (2)

Vesicle trafficking > multi-pathway trafficking regulation > clathrin coated vesicle (CCV) machinery > clathrin triskelion structure (9):
aur62001618-ra, aur62022865-ra, aur62022907-ra, aur62012270-ra, aur62043571-ra, aur62016976-ra, aur62020160-ra, aur62012233-ra, aur62014789-ra

Vesicle trafficking > multi-pathway trafficking regulation > clathrin coated vesicle (CCV) machinery > AP-1 trans-Golgi network cargo adaptor complex (9):
aur62027253-ra, aur62010218-ra, aur62024298-ra, aur62005443-ra, aur62013214-ra, aur62010715-ra, aur62014001-ra, aur62028745-ra, aur62005349-ra

Vesicle trafficking > multi-pathway trafficking regulation > clathrin coated vesicle (CCV) machinery > AP-2 cargo adaptor complex (8):
- aur62031755-ra
- aur62010715-ra
- aur62007278-ra
- aur62027253-ra
- aur62023959-ra
- aur62003371-ra
- aur62029461-ra
- aur62018726-ra

Vesicle trafficking > multi-pathway trafficking regulation > clathrin coated vesicle (CCV) machinery > AP-3 cargo adaptor complex (8):
aur62000428-ra, aur62004053-ra, aur62006774-ra, aur62007568-ra, aur62012098-ra, aur62029899-ra, aur62033807-ra, aur62039368-ra

Vesicle trafficking > multi-pathway trafficking regulation > clathrin coated vesicle (CCV) machinery > AP-4 vacuole cargo adaptor complex (7):
aur62009338-ra, aur62019039-ra, aur62023022-ra, aur62027876-ra, aur62030758-ra, aur62033272-ra, aur62036405-ra

Vesicle trafficking > multi-pathway trafficking regulation > clathrin coated vesicle (CCV) machinery > AP-5 cargo adaptor complex (6):
- aur62015197-ra
- aur62015672-ra
- aur62017660-ra
- aur62020525-ra
- aur62021313-ra
- aur62033230-ra

Vesicle trafficking > multi-pathway trafficking regulation > clathrin coated vesicle (CCV) machinery > TPLATE cargo co-adaptor complex (20):
aur62010172-ra, aur62012381-ra, aur62012868-ra, aur62013173-ra, aur62014230-ra, aur62014240-ra, aur62014286-ra, aur62018429-ra, aur62021005-ra, aur62021301-ra, aur62031521-ra, aur62031524-ra, aur62031680-ra, aur62032563-ra, aur62033219-ra, aur62034148-ra, aur62035136-ra, aur62038505-ra, aur62038506-ra, aur62042905-ra

Vesicle trafficking > multi-pathway trafficking regulation > clathrin coated vesicle (CCV) machinery > CCV accessory factor activities (28):
- aur62014172-ra
- aur62011310-ra
- aur62041683-ra
- aur62006876-ra
- aur62040198-ra
- aur62003396-ra
- aur62011183-ra
- aur62031875-ra
- aur62042832-ra
- aur62036900-ra
- aur62022169-ra
- aur62007723-ra
- aur62000529-ra
- aur62013301-ra
- aur62004083-ra
- aur62013419-ra
- aur62043291-ra
- aur62037519-ra
- aur62040204-ra
- aur62033850-ra
- aur62033262-ra
- aur62013822-ra
- aur62004783-ra
- aur62009207-ra
- aur62016746-ra
- aur62004736-ra
- aur62007594-ra
- aur62021348-ra

Vesicle trafficking > multi-pathway trafficking regulation > clathrin coated vesicle (CCV) machinery > CCV plasma membrane detachment (2):
aur62032458-ra, aur62041957-ra
